Organism: Mycolicibacterium bacteremicum. Proteins placed by automatic annotation (unreviewed entries).

Member: dTDP-4-dehydrorhamnose 3,5-epimerase (EC 5.1.3.13). Genes: BST17_03840 (A0A1W9Z3F9)
  dTDP-4-dehydro-6-deoxy-alpha-D-glucose = dTDP-4-dehydro-beta-L-rhamnose [RHEA:16969]
Other members. Genes: BST17_09615 (A0A1W9YZG9), BST17_03105 (A0A1W9Z380)

Pathway: dTDP-L-rhamnose biosynthesis (carbohydrate biosynthesis) in Mycolicibacterium bacteremicum.
